Calcium mediated T-cell apoptosis involved in inclusion body myositis
Pan troglodytes pathway, WikiPathways WP5142
This pathway was inferred from Homo sapiens pathway WP5142.gpml (WP5142_r140123) with a 88.0% conversion rate.
Classified as: disease pathway; inclusion body myositis; apoptotic cell death pathway

Inclusion body myositis is a late onset disease of the muscles. It shares both degenerative and autoimmune features, as well as genetic factors, and also is resistant to classical treatments of immunosuppressive drugs. This pathway is based on Figure 3 of Johari M. et al. 2021.

Interactions (the order is not curated; it follows the arrows of the diagram):
1. Ca²⁺ leads to Ca²⁺ (dashed line)
2. Ca²⁺ stimulates PKC
3. Ca²⁺ stimulates PPP3CB:PPP3CA:PPP3CC complex
4. PKC stimulates PPP3CB:PPP3CA:PPP3CC complex
5. CD8B:CD8A:CD4 complex binds TCR (stimulated by LCK)
6. TCR binds ZAP70
7. TCR stimulates LCK
8. ZAP70 stimulates PLCG1
9. LCK stimulates CRAC
10. PIP2 is converted to IP3 + DAG (catalysed by PLCG1)
11. IP3 binds ITPRIP [endoplasmic reticulum]
12. DAG stimulates PKC
13. NFATC2 is converted to NFATC2 (catalysed by PPP3CC)
14. NFATC2 leads to NFATC2 [nucleus] (dashed line)
15. NFATC2 [nucleus] stimulates MEF2D [nucleus]
16. MEF2D [nucleus] binds EP300 [nucleus]
17. EP300 [nucleus] stimulates NR4A1 [nucleus]
18. NR4A1 [nucleus] stimulates [Apoptosis] [nucleus]
19. HDAC1:HDAC2 complex binds EP300 [nucleus]
20. Ca²⁺ binds CALM1 (CALM3)
21. Ca²⁺ stimulates CAPN2
22. Ca²⁺ leads to Ca²⁺ [endoplasmic reticulum] (dashed line)
23. CALM1 (CALM3) stimulates PPP3CB:PPP3CA:PPP3CC complex
24. CALM1 (CALM3) stimulates CABIN1
25. CABIN1 inhibits PPP3CB:PPP3CA:PPP3CC complex
26. CABIN1 is converted to CABIN1 [nucleus]
27. CABIN1 [nucleus] inhibits MEF2D [nucleus]
28. CAPN2 stimulates CABIN1
29. Ca²⁺ [endoplasmic reticulum] leads to Ca²⁺ (dashed line)

Genes and proteins (20): HDAC1, CALM3, HDAC2, NR4A1, ATP2A1, EP300, LCK, PPP3CB, CABIN1, MEF2D, PLCG1, CD8B, CD8A, CD4, ITPRIP, ZAP70, PPP3CA, NFATC2, CAPN2, PPP3CC

Metabolites: IP3 (PubChem-compound 55310), Ca²⁺ (CHEBI:29108), PIP2 (Wikidata Q3083814), DAG (PubChem-compound 6026790)

Linked pathways: Apoptosis
Diagram labels: Legend; Extracellular space; Binding; Conversion; Stimulation / activation; Calcium channel regulates intracellular Ca levels; Cytoplasm; Cellular location change; Catalysis; Phosphorylation state; Nucleus; Endoplasmic reticulum
Notes on components:
- CALM1 (CALM3): Refers to the calmodulin family of genes
- TCR: T cell receptor (TCR) complex
- ATP2A1: Calcium channel - Supervises intracellular Ca levels
- CD8B: CD8 glycoprotein co-receptor for the T cell receptor (TCR). This is the beta isoform of the protein.
- CD8A: CD8 glycoprotein co-receptor for the T cell receptor (TCR). This is the alpha isoform of the protein.
- CD4: CD4 glycoprotein co-receptor for the T cell receptor (TCR).
- ITPRIP: IP3 receptor for the calcium channel
References:
- Johari M. (2021) Comprehensive transcriptomic analysis shows disturbed calcium homeostasis and deregulation of T lymphocyte apoptosis in inclusion body myositis .